Gluconeogenesis in Altererythrobacter ishigakiensis

Class: Carbohydrate biosynthesis. Proteins placed by automatic annotation (unreviewed entries).

Member: glucose-6-phosphate isomerase (EC 5.3.1.9). Genes: pgi (JN10_1475, A0A562UW62)
  alpha-D-glucose 6-phosphate = beta-D-fructose 6-phosphate [RHEA:11816]
Member: triose-phosphate isomerase (EC 5.3.1.1). Genes: tpiA (JN10_1758, A0A562UWV1)
  D-glyceraldehyde 3-phosphate = dihydroxyacetone phosphate [RHEA:18585]
Member: phosphoenolpyruvate carboxykinase (ATP) (EC 4.1.1.49). Genes: pckA (JN10_1186, A0A562UVA3)
  oxaloacetate + ATP = phosphoenolpyruvate + ADP + CO2 [RHEA:18617]
